Propanoate metabolism in Flavobacterium frigidarium
Subsystem of Flavobacterium_frigidarium_S12_bc09_testmultiplegenomes (TheMEMOLab/SalmonMicrobialGenomeAtlas_SMGA), a genome-scale metabolic model of Flavobacterium frigidarium. It holds 5 reactions and 7 genes.
The model file names no subsystems; reactions are grouped by the subsystem or pathway that their identifiers have in BiGG, VMH, KEGG or MetaCyc, so a group may be only a fragment of its pathway.

reaction | equation | compartment | EC | gene rule | PMID
Propionyladenylate CoA propionyltransferase | Coenzyme A + Propinol adenylate → H+ + AMP + Propanoyl-CoA | cytosol | 6.2.1.1, 6.2.1.17 | Flavobacterium_frigidarium_S12_bc09__testmultiplegenomes.RAST.CDS.1479 or Flavobacterium_frigidarium_S12_bc09__testmultiplegenomes.RAST.CDS.2881 or Flavobacterium_frigidarium_S12_bc09__testmultiplegenomes.RAST.CDS.2882 | -
propanoyl CoA phosphate propanoyltransferase | Phosphate + Propanoyl-CoA ⇌ Coenzyme A + Propanoyl phosphate | cytosol | 2.3.1.-, 2.3.1.222, 2.3.1.8 | Flavobacterium_frigidarium_S12_bc09__testmultiplegenomes.RAST.CDS.1054 | -
glycerone phosphate phosphate lyase methylglyoxal forming | Dihydroxyacetone phosphate → Phosphate + Methylglyoxal | cytosol | 4.2.3.3 | Flavobacterium_frigidarium_S12_bc09__testmultiplegenomes.RAST.CDS.1989 | -
R02528 | H+ + Nicotinamide adenine dinucleotide phosphate - reduced + Methylglyoxal ⇌ Nicotinamide adenine dinucleotide phosphate + Acetol cytosol | cytosol | 1.1.1.- | Flavobacterium_frigidarium_S12_bc09__testmultiplegenomes.RAST.CDS.50 | -
Propane 1 3 diol NAD plus 1 oxidoreductase | H+ + Nicotinamide adenine dinucleotide - reduced + Propanal ⇌ Nicotinamide adenine dinucleotide + 1-Propanol | cytosol | 1.1.1.1, 1.1.1.202 | Flavobacterium_frigidarium_S12_bc09__testmultiplegenomes.RAST.CDS.2844 | -